IGF1R signaling cascade

Organism: Dictyostelium discoideum
Source: Reactome R-DDI-2428924; GO: insulin-like growth factor receptor signaling pathway (GO:0048009)

Inferred computationally, by protein orthology, from the curated human pathway; names of forms and residue numbers follow that pathway's proteins.

Evidence (PubMed): 22649417, 17598937, 20098959, 21042815, 18927274, 20975071

Part of: Signaling by Type 1 Insulin-like Growth Factor 1 Receptor (IGF1R)
Child pathways:
- IRS-related events triggered by IGF1R

Genes (sub-pathways included) (5): DDB_G0273293, Pde4, pde3, pdkA, pkbA